Chlorocyclohexane and chlorobenzene degradation in Elizabethkingia meningoseptica
Subsystem of 238.47 (emmamglass/ProbioticsAndWomensHealth), a genome-scale metabolic model of Elizabethkingia meningoseptica. It holds 7 reactions and 8 genes.
The model file names no subsystems; reactions are grouped by the subsystem or pathway that their identifiers have in BiGG, VMH, KEGG or MetaCyc, so a group may be only a fragment of its pathway.
Identifiers like thc:TCCBUS3UF1_17280 are KEGG genes, often of other species, which seem to stand in for this genome's matching genes.

reaction | equation | compartment | EC | gene rule | PMID
4-carboxymethylenebut-2-en-4-olide lactonohydrolase | trans-4-Carboxymethylenebut-2-en-4-olide + H2O <=> Maleylacetate + H+ | cytosol | 3.1.1.45 | thc:TCCBUS3UF1_17280 or dpg:DESPIGER_0862 or llu:AKJ09_01258 or cyj:Cyan7822_5440 | -
4-Carboxymethylenebut-2-en-4-olide lactonohydrolase | 4-Carboxymethylenebut-2-en-4-olide + H2O <=> H+ + Maleylacetate | cytosol | 3.1.1.45 | thc:TCCBUS3UF1_17280 or dpg:DESPIGER_0862 or llu:AKJ09_01258 or cyj:Cyan7822_5440 | -
4-carboxymethylenebut-2-en-4-olide lactonohydrolase | 2,5-Dichloro-carboxymethylenebut-2-en-4-olide + H2O => 2,5-Dichloro-4-oxohex-2-enedioate + H+ | cytosol | 3.1.1.45 | thc:TCCBUS3UF1_17280 or dpg:DESPIGER_0862 or llu:AKJ09_01258 or cyj:Cyan7822_5440 | -
2,3,5-trichlorodienelactone lactonohydrolase | 2,3,5-Trichlorodienelactone + H2O => 2,3,5-Trichloromaleylacetate + H+ | cytosol | 3.1.1.45 | thc:TCCBUS3UF1_17280 or dpg:DESPIGER_0862 or llu:AKJ09_01258 or cyj:Cyan7822_5440 | -
Protoanemonin lactonohydrolase | Protoanemonin + H2O <=> cis-Acetylacrylate + H+ | cytosol | 3.1.1.45 | thc:TCCBUS3UF1_17280 or dpg:DESPIGER_0862 or llu:AKJ09_01258 or cyj:Cyan7822_5440 | -
Chloroacetic acid halidohydrolase | Chloroacetic acid + H2O <=> Cl- + Glycolate + H+ | cytosol | 3.8.1.2, 3.8.1.3 | mff:MFFC18_14860 or emg:BBD33_15790 or ffa:FFWV33_07400 | -
rxn03706 | 4-Chlorocatechol + O2 => 5-Chloro-2-hydroxymuconic semialdehyde + H+ | cytosol | 1.13.11.2 | sdj:NCTC13534_00262 | -

Genes: thc:TCCBUS3UF1_17280, dpg:DESPIGER_0862, llu:AKJ09_01258, cyj:Cyan7822_5440, mff:MFFC18_14860, emg:BBD33_15790, ffa:FFWV33_07400, sdj:NCTC13534_00262